A KEGG organism pathway
Organism: Nitratireductor kimnyeongensis (Prokaryotes > Bacteria > Alphaproteobacteria > Nitratireductor)
Projected from a reference pathway through KEGG orthologs, so not all of it need apply to this organism.
Only part of this genome's gene assignments is listed here.

[Reactions]
- Ammonia => L-Glutamine. ATP + L-Glutamate + Ammonia <=> ADP + Orthophosphate + L-Glutamine (R00253, EC 6.3.1.2). Catalysed by glutamine synthetase: KW403_04375, glnA (KW403_17780), KW403_18835.
- L-Glutamate <=> Ammonia. L-Glutamate + NADP+ + H2O <=> 2-Oxoglutarate + Ammonia + NADPH + H+ (R00248, EC 1.4.1.13). Catalysed by glutamate synthase (NADPH) large chain: gltB (KW403_03900).
- L-Glutamine => L-Glutamate. 2 L-Glutamate + NADP+ <=> L-Glutamine + 2-Oxoglutarate + NADPH + H+ (R00114, EC 1.4.1.13). Catalysed by glutamate synthase (NADPH) large chain: gltB.
- Nitrile => Ammonia. Nitrile + 2 H2O <=> Carboxylate + Ammonia (R00540, EC 3.5.5.1). Catalysed by nitrilase: KW403_13360.

The pathway described above: Nitrogen metabolism - Nitratireductor kimnyeongensis
KEGG pathway nki00910
Class: Metabolism > Energy metabolism
